# vindesine pharmacodynamics pathway

Organism: Rattus rattus
Source: Rat Genome Database Pathway Ontology annotations
Evidence codes: ISO sequence orthology

The pathway of vindesine-target interaction and of the biochemical or physiological responses to drug. The drug interacts with tubulin and disrupts microtubules function, particularly those at the mitotic spindle. Genetic variations can cause differences in the response of the organism to the drug.

Genes annotated directly: ISO from SMPDB (10):
- Abcb1 (ATP binding cassette subfamily B member 1)
- Abcc1 (ATP binding cassette subfamily C member 1 (ABCC1 blood group))
- Abcc10 (ATP binding cassette subfamily C member 10)
- Abcc2 (ATP binding cassette subfamily C member 2)
- Abcc3 (ATP binding cassette subfamily C member 3)
- Cdkn1a (cyclin dependent kinase inhibitor 1A)
- Ralbp1 (ralA binding protein 1)
- Tp53 (tumor protein p53)
- Tuba1b (tubulin alpha 1b)
- Tubb1 (tubulin beta 1 class VI)

Identifier: PW:0001682
Parent terms: is a vindesine drug pathway
